Organism: Vineibacter terrae. Proteins placed by automatic annotation (unreviewed entries).

Sub-pathway: biuret from cyanurate
Step 1 of 1: cyanuric acid amidohydrolase (EC 3.5.2.15). Genes: FHP25_15410 (A0A5C8PLU7)
  cyanurate + H2O = 1-carboxybiuret + H(+) [RHEA:70363]

Pathway: atrazine degradation (xenobiotic degradation) in Vineibacter terrae.
